7,8-dihydroneopterin triphosphate biosynthesis in Zunongwangia mangrovi

Class: Cofactor biosynthesis. Proteins placed by automatic annotation (unreviewed entries).

Sub-pathway: 7,8-dihydroneopterin triphosphate from GTP
Step 1 of 1: GTP cyclohydrolase I (EC 3.5.4.16). Genes: folE (SAMN04487907_10590, A0A1I1K0U6), folE (SAMN04487907_10749, A0A1I1LEI5)
  GTP + H2O = 7,8-dihydroneopterin 3'-triphosphate + formate + H(+) [RHEA:17473]
